Organism: Magnolia biondii
Source: MapMan bin assignment (PLAZA 5.0)

Genes assigned to this bin (1):
- MBI11_g07450_MAGBIO

MapMan bin: Protein modification > glycosylation > N-linked glycosylation > complex N-glycan maturation > class-I glucosidase I
Identifier: 18.1.1.6.1
Parent bin: Protein modification > glycosylation > N-linked glycosylation > complex N-glycan maturation
